Cadherin signaling - Zingiber officinale (ginger)
KEGG pathway zof04519
Organism: Zingiber officinale (ginger) (Eukaryotes > Plants > Monocots > Ginger family)
Projected from a reference pathway through KEGG orthologs, so not all of it need apply to this organism.

Interactions and regulation (reference wiring, genes placed by orthology)
* 122036410 [CYFIP] activates 121970058 [ARPC5] group (121970058 [ARPC5], 121975164 [ARPC5], 122016668 [ARPC5], 122020724 [ARPC4], 122023551 [ARPC4], 122032258 [ARPC3], 122034563 [ARPC3], 121984763 [ARPC1A_B], 121984771 [ARPC1A_B], 122038386 [ARPC1A_B], 121972092 [ACTR3], 121977098 [ACTR3], 122006879 [ACTR3], 122037822 [ACTR3], 122042341 [ACTR3], 122046855 [ACTR3], 122051337 [ACTR3], 122027072 [ACTR2], 122029406 [ACTR2], 121971028 [ARPC2], 121976634 [ARPC2], 122001703 [ARPC2], 122005996 [ARPC2]).
* 122036410 [CYFIP] activates 121970058 [ARPC5] group.

Genes
* 121979194: mitogen-activated protein kinase kinase 1-like [K04368; EC 2.7.12.2]
* 121983843: mitogen-activated protein kinase kinase 1-like [K04368; EC 2.7.12.2]
* 122011962: mitogen-activated protein kinase kinase 1-like [K04368; EC 2.7.12.2]
* 121974896: rac-like GTP-binding protein 3 isoform X1 [K04392]
* 121978755: rac-like GTP-binding protein 2 [K04392]
* 121986845: rac-like GTP-binding protein 2 [K04392]
* 121989673: rac-like GTP-binding protein 5 [K04392]
* 121998622: rac-like GTP-binding protein 5 isoform X1 [K04392]
* 122001104: rac-like GTP-binding protein 2 [K04392]
* 122005387: rac-like GTP-binding protein 2 [K04392]
* 122009359: rac-like GTP-binding protein RHO1 isoform X1 [K04392]
* 122009361: rac-like GTP-binding protein RHO1 [K04392]
* 122009362: rac-like GTP-binding protein 6 [K04392]
* 122015356: rac-like GTP-binding protein RHO1 isoform X1 [K04392]
* 122015357: rac-like GTP-binding protein RHO1 [K04392]
* 122017388: rac-like GTP-binding protein RHO1 [K04392]
* 122019658: rac-like GTP-binding protein 7 [K04392]
* 122021058: rac-like GTP-binding protein 5 [K04392]
* 122023509: rac-like GTP-binding protein 7 [K04392]
* 122025079: rac-like GTP-binding protein 5 [K04392]
* 122030822: rac-like GTP-binding protein 5 [K04392]
* 122031265: rac-like GTP-binding protein 5 [K04392]
* 122033626: rac-like GTP-binding protein 3 isoform X1 [K04392]
* 122035369: rac-like GTP-binding protein 5 [K04392]
* 122036109: rac-like GTP-binding protein 5 [K04392]
* 122042654: rac-like GTP-binding protein 5 [K04392]
* 122043834: rac-like GTP-binding protein 2 [K04392]
* 122047160: rac-like GTP-binding protein 5 [K04392]
* 122051659: rac-like GTP-binding protein 5 [K04392]
* 122053375: rac-like GTP-binding protein 5 [K04392]
* 122056194: rac-like GTP-binding protein 5 [K04392]
* 121967718: probable histone acetyltransferase HAC-like 1 [K04498; EC 2.3.1.48]
* 121969152: probable histone acetyltransferase HAC-like 1 isoform X1 [K04498; EC 2.3.1.48]
* 121989828: probable histone acetyltransferase HAC-like 1 [K04498; EC 2.3.1.48]
* 122002908: probable histone acetyltransferase HAC-like 1 [K04498; EC 2.3.1.48]
* 122002920: probable histone acetyltransferase HAC-like 1 isoform X1 [K04498; EC 2.3.1.48]
* 122021690: histone acetyltransferase HAC1-like isoform X1 [K04498; EC 2.3.1.48]
* 122025691: histone acetyltransferase HAC1-like isoform X1 [K04498; EC 2.3.1.48]
* 122037278: probable histone acetyltransferase HAC-like 1 isoform X1 [K04498; EC 2.3.1.48]
* 122037456: probable histone acetyltransferase HAC-like 1 isoform X1 [K04498; EC 2.3.1.48]
* 122052614: probable histone acetyltransferase HAC-like 1 isoform X1 [K04498; EC 2.3.1.48]
* 122052962: probable histone acetyltransferase HAC-like 1 [K04498; EC 2.3.1.48]
* 122036410: cytoplasmic FMR1 interacting protein [K05749]
* 121970058: actin-related protein 2/3 complex subunit 5A-like [K05754]
* 121975164: actin-related protein 2/3 complex subunit 5A-like [K05754]
* 122016668: actin-related protein 2/3 complex subunit 5A-like [K05754]
* 122020724: actin-related protein 2/3 complex subunit 4 [K05755]
* 122023551: actin-related protein 2/3 complex subunit 4 [K05755]
* 122032258: actin-related protein 2/3 complex subunit 3 [K05756]
* 122034563: actin-related protein 2/3 complex subunit 3 [K05756]
* 121984763: actin-related protein 2/3 complex subunit 1A-like [K05757]
* 121984771: actin-related protein 2/3 complex subunit 1A-like [K05757]
* 122038386: actin-related protein 2/3 complex subunit 1A-like [K05757]
* 121971028: actin-related protein 2/3 complex subunit 2B-like [K05758]
* 121976634: actin-related protein 2/3 complex subunit 2B-like isoform X1 [K05758]
* 122001703: actin-related protein 2/3 complex subunit 2A-like [K05758]
* 122005996: actin-related protein 2/3 complex subunit 2A-like [K05758]
* 121967954: probable gamma-secretase subunit PEN-2 [K06170]
* 121988705: nicastrin-like [K06171]
* 122055997: gamma-secretase subunit APH-1 [K06172]
* 121982047: serine/threonine-protein phosphatase PP1-like [K06269; EC 3.1.3.16]
* 121985918: serine/threonine-protein phosphatase PP1-like [K06269; EC 3.1.3.16]
* 121988926: serine/threonine-protein phosphatase PP1-like [K06269; EC 3.1.3.16]
* 121989172: serine/threonine-protein phosphatase PP1-like isoform X1 [K06269; EC 3.1.3.16]
* 121989310: serine/threonine-protein phosphatase PP1-like [K06269; EC 3.1.3.16]
* 121997871: serine/threonine-protein phosphatase PP1-like [K06269; EC 3.1.3.16]
* 121998120: serine/threonine-protein phosphatase PP1-like isoform X1 [K06269; EC 3.1.3.16]
* 121998256: serine/threonine-protein phosphatase PP1-like [K06269; EC 3.1.3.16]
* 122002835: serine/threonine-protein phosphatase PP1-like isoform X1 [K06269; EC 3.1.3.16]
* 122007104: serine/threonine-protein phosphatase PP1-like isoform X1 [K06269; EC 3.1.3.16]
* 122009949: serine/threonine-protein phosphatase PP1-like [K06269; EC 3.1.3.16]
* 122012609: serine/threonine-protein phosphatase PP1-like [K06269; EC 3.1.3.16]
* 122017292: serine/threonine-protein phosphatase PP1-like [K06269; EC 3.1.3.16]
* 122041923: serine/threonine-protein phosphatase PP1-like [K06269; EC 3.1.3.16]
* 122042995: serine/threonine-protein phosphatase PP1-like [K06269; EC 3.1.3.16]
* 122050650: serine/threonine-protein phosphatase PP1-like [K06269; EC 3.1.3.16]
* 122052007: serine/threonine-protein phosphatase PP1-like [K06269; EC 3.1.3.16]
* 122052191: serine/threonine-protein phosphatase PP1 [K06269; EC 3.1.3.16]
* 122055086: serine/threonine-protein phosphatase PP1-like [K06269; EC 3.1.3.16]
* 122056528: serine/threonine-protein phosphatase PP1-like [K06269; EC 3.1.3.16]
* 122056675: serine/threonine-protein phosphatase PP1 [K06269; EC 3.1.3.16]
* 121967699: 14-3-3-like protein F [K06630]
* 121967701: 14-3-3-like protein F isoform X1 [K06630]
* 121970161: 14-3-3-like protein GF14-C [K06630]
* 121975254: 14-3-3-like protein [K06630]
* 121980681: 14-3-3-like protein 16R [K06630]
* 121981599: 14-3-3-like protein B isoform X1 [K06630]
* 121983548: 14-3-3 protein 6-like [K06630]
* 121984578: 14-3-3-like protein 16R [K06630]
* 121985475: 14-3-3-like protein B [K06630]
* 121988438: 14-3-3-like protein GF14-C [K06630]
* 121988692: 14-3-3-like protein [K06630]
* 121988803: 14-3-3-like protein GF14-C [K06630]
* 121989159: 14-3-3-like protein D [K06630]
* 121989369: 14-3-3-like protein 16R [K06630]
* 121989388: 14-3-3-like protein B isoform X1 [K06630]
* 121997319: 14-3-3-like protein GF14-C [K06630]
* 121997622: 14-3-3-like protein [K06630]
* 121997747: 14-3-3-like protein GF14-C [K06630]
* 121998107: 14-3-3-like protein D [K06630]
* 121998337: 14-3-3-like protein B isoform X1 [K06630]
* 122002597: 14-3-3-like protein B isoform X1 [K06630]
* 122002923: 14-3-3-like protein GF14-C [K06630]
* 122006840: 14-3-3-like protein B isoform X1 [K06630]
* 122007182: 14-3-3-like protein [K06630]
* 122008156: 14-3-3-like protein GF14-C [K06630]
* 122014893: 14-3-3-like protein [K06630]
* 122021119: 14-3-3 protein 7-like isoform X1 [K06630]
* 122022630: 14-3-3 protein 7-like isoform X1 [K06630]
* 122031781: 14-3-3-like protein GF14-C [K06630]
* 122034212: 14-3-3-like protein GF14-C [K06630]
* 122038273: 14-3-3 protein 6-like [K06630]
* 122038817: 14-3-3 protein 6-like [K06630]
* 122040433: 14-3-3 protein 9-like [K06630]
* 122041544: 14-3-3-like protein [K06630]
* 122042981: 14-3-3-like protein GF14-C [K06630]
* 122044957: 14-3-3 protein 9-like [K06630]
* 122046061: 14-3-3-like protein [K06630]
* 122047491: 14-3-3-like protein GF14-C isoform X1 [K06630]
* 122051614: 14-3-3-like protein GF14 omicron [K06630]
* 122051893: 14-3-3-like protein B isoform X1 [K06630]
* 122052942: 14-3-3-like protein F isoform X1 [K06630]
* 122052944: 14-3-3-like protein F isoform X1 [K06630]
* 122056421: 14-3-3-like protein B isoform X1 [K06630]
* 121998854: MOB kinase activator-like 1A [K06685]
* 122026268: MOB kinase activator-like 1A [K06685]
* 122028803: MOB kinase activator-like 1A [K06685]
* 122032427: MOB kinase activator-like 1A [K06685]
* 122038688: MOB kinase activator-like 1A [K06685]
* 122027072: actin-related protein 2 isoform X1 [K17260]
* 122029406: actin-related protein 2-like [K17260]
* 121972092: actin-related protein 3-like isoform X1 [K18584]
* 121977098: actin-related protein 3-like isoform X1 [K18584]
* 122006879: actin-related protein 3-like [K18584]
* 122037822: actin-related protein 3-like isoform X1 [K18584]
* 122042341: actin-related protein 3-like isoform X1 [K18584]
* 122046855: actin-related protein 3 isoform X1 [K18584]
* 122051337: actin-related protein 3-like isoform X1 [K18584]
